AMP biosynthesis via de novo pathway in Xylanibacillus composti

Class: Purine metabolism. Proteins placed by automatic annotation (unreviewed entries).

Sub-pathway: AMP from IMP
Step 1 of 2: adenylosuccinate synthase (EC 6.3.4.4). Genes: purA (XYCOK13_32810, A0A8J4H3R8)
  IMP + L-aspartate + GTP = N(6)-(1,2-dicarboxyethyl)-AMP + GDP + phosphate + 2 H(+) [RHEA:15753]
Step 2 of 2: adenylosuccinate lyase (EC 4.3.2.2). Genes: purB (XYCOK13_32400, A0A8J4M4B3)
  N(6)-(1,2-dicarboxyethyl)-AMP = fumarate + AMP [RHEA:16853]
  (2S)-2-[5-amino-1-(5-phospho-beta-D-ribosyl)imidazole-4-carboxamido]succinate = 5-amino-1-(5-phospho-beta-D-ribosyl)imidazole-4-carboxamide + fumarate [RHEA:23920]
